Spermidine biosynthesis in Hymenobacter swuensis DY53

Class: Amine and polyamine biosynthesis. Proteins placed by automatic annotation (unreviewed entries).

Sub-pathway: spermidine from putrescine
Step 1 of 1: spermidine synthase (EC 2.5.1.16). Genes: speE (Hsw_1135, W8F4M8)
  S-adenosyl 3-(methylsulfanyl)propylamine + putrescine = S-methyl-5'-thioadenosine + spermidine + H(+) [RHEA:12721]
